DNA replication in Methylacidiphilum caldifontis

Class: Genetic information processing. Proteins placed by automatic annotation (unreviewed entries).

Member: ribonucleoside-diphosphate reductase (EC 1.17.4.1). Genes: A7Q10_04080 (A0A4Y8PGR5), A7Q10_04085 (A0A4Y8PH68)
  a 2'-deoxyribonucleoside 5'-diphosphate + [thioredoxin]-disulfide + H2O = a ribonucleoside 5'-diphosphate + [thioredoxin]-dithiol [RHEA:23252]
